FAD biosynthesis in Pleomorphomonas diazotrophica

Class: Cofactor biosynthesis. Proteins placed by automatic annotation (unreviewed entries).

Sub-pathway: FAD from FMN
Step 1 of 1: FAD synthase (EC 2.7.7.2); riboflavin kinase (EC 2.7.1.26). Genes: CXZ10_18380 (A0A1I4TUG9)
  FMN + ATP + H(+) = FAD + diphosphate [RHEA:17237]
  riboflavin + ATP = FMN + ADP + H(+) [RHEA:14357]
